MapMan bin: Chromatin organisation > DNA methylation > RNA-directed DNA methylation (RdDM) pathway > RNA polymerase-IV-positioning factor (SHH)
Species: Oryza sativa Japonica Group
Database: MapMan bin assignment (MapMan store resource 541)
Identifier: 12.5.1.6
Parent bin: Chromatin organisation > DNA methylation > RNA-directed DNA methylation (RdDM) pathway

Genes assigned to this bin (3):
- LOC4341060 (protein SAWADEE HOMEODOMAIN HOMOLOG 2)
- LOC4341065 (protein SAWADEE HOMEODOMAIN HOMOLOG 2)
- LOC4346807 (protein SAWADEE HOMEODOMAIN HOMOLOG 1)
